AGORA2 Bacillus pseudomycoides 219298: Histidine metabolism
Organism: Bacillus pseudomycoides 219298
15 reactions and 19 genes.

1. ATP phosphoribosyltransferase (ATPPRT), EC 2.4.2.17
   ATP + 5-Phospho-alpha-D-ribose 1-diphosphate => Diphosphate + 1-(5-Phosphoribosyl)-ATP  (cytosol)
   Genes: Bacillus_pseudomycoides_219298__.RAST.CDS.4112 or (unknown gene and Bacillus_pseudomycoides_219298__.RAST.CDS.4111)

2. phosphoribosyl-ATP pyrophosphatase (PRATPP), EC 3.6.1.31
   H2O + 1-(5-Phosphoribosyl)-ATP => H+ + Diphosphate + 1-(5-Phosphoribosyl)-AMP  (cytosol)
   Genes: Bacillus_pseudomycoides_219298__.RAST.CDS.4119 and Bacillus_pseudomycoides_219298__.RAST.CDS.4118

3. phosphoribosyl-AMP cyclohydrolase (PRAMPC), EC 3.5.4.19
   H2O + 1-(5-Phosphoribosyl)-AMP => 1-(5-Phosphoribosyl)-5-[(5-phosphoribosylamino)methylideneamino]imidazole-4-carboxamide  (cytosol)
   Genes: Bacillus_pseudomycoides_219298__.RAST.CDS.4118 and Bacillus_pseudomycoides_219298__.RAST.CDS.4119

4. 1-(5-phosphoribosyl)-5-[(5-phosphoribosylamino)methylideneamino)imidazole-4-carboxamide isomerase (PRMICI), EC 5.3.1.16
   1-(5-Phosphoribosyl)-5-[(5-phosphoribosylamino)methylideneamino]imidazole-4-carboxamide <=> 5-[(5-phospho-1-deoxyribulos-1-ylamino)methylideneamino]-1-(5-phosphoribosyl)imidazole-4-carboxamide  (cytosol)
   Genes: Bacillus_pseudomycoides_219298__.RAST.CDS.4116

5. Imidazole-glycerol-3-phosphate synthase (IG3PS), EC 2.4.2.-
   L-glutamine + 5-[(5-phospho-1-deoxyribulos-1-ylamino)methylideneamino]-1-(5-phosphoribosyl)imidazole-4-carboxamide => 5-Amino-1-(5-Phospho-D-ribosyl)imidazole-4-carboxamide + D-erythro-1-(Imidazol-4-yl)glycerol 3-phosphate + L-glutamate + H+  (cytosol)
   Genes: Bacillus_pseudomycoides_219298__.RAST.CDS.4115 and Bacillus_pseudomycoides_219298__.RAST.CDS.4117

6. imidazoleglycerol-phosphate dehydratase (IGPDH), EC 4.2.1.19
   D-erythro-1-(Imidazol-4-yl)glycerol 3-phosphate => H2O + 3-(Imidazol-4-yl)-2-oxopropyl phosphate  (cytosol)
   Genes: Bacillus_pseudomycoides_219298__.RAST.CDS.4114

7. Histidinol-phosphate aminotransferase (EC 2.6.1.9) (HSTPTr)
   2-Oxoglutarate + L-Histidinol phosphate <=> L-glutamate + 3-(Imidazol-4-yl)-2-oxopropyl phosphate  (cytosol)
   Genes: (Bacillus_pseudomycoides_219298__.RAST.CDS.4232 or Bacillus_pseudomycoides_219298__.RAST.CDS.37) and (Bacillus_pseudomycoides_219298__.RAST.CDS.37 or Bacillus_pseudomycoides_219298__.RAST.CDS.4232)

8. L-histidinol:NAD+ oxidoreductase (HISTDOX)
   L-Histidinol + NAD+ <=> H+ + L-Histidinal + NADH  (cytosol)
   Genes: Bacillus_pseudomycoides_219298__.RAST.CDS.4113

9. L-histidinal:NAD+ oxidoreductase (HISTLOX)
   H2O + L-Histidinal + NAD+ => 2 H+ + L-histidine + NADH  (cytosol)
   Genes: Bacillus_pseudomycoides_219298__.RAST.CDS.4113

10. Histidase (HISD), EC 4.3.1.3
   L-histidine => Ammonium + Urocanate  (cytosol)
   Genes: Bacillus_pseudomycoides_219298__.RAST.CDS.661

11. Urocanase (URCN), EC 4.2.1.49
   H2O + Urocanate => 4-Imidazolone-5-propanoate  (cytosol)
   Genes: Bacillus_pseudomycoides_219298__.RAST.CDS.660

12. Imidazolonepropionase (IZPN), EC 3.5.2.7
   4-Imidazolone-5-propanoate + H2O => N-Formimidoyl-L-glutamate + H+  (cytosol)
   Genes: Bacillus_pseudomycoides_219298__.RAST.CDS.659

13. formimidoylglutamase (FGLU), EC 3.5.3.8
   N-Formimidoyl-L-glutamate + H2O + H+ => Formamide + L-glutamate  (cytosol)
   Genes: Bacillus_pseudomycoides_219298__.RAST.CDS.658

14. Imidazole Acetaldeyde Dehydrogenase (IMACTD), EC 1.2.1.3
   H2O + imidazole-4-acetaldehyde + NAD+ => 2 H+ + imidazol-4-ylacetate + NADH  (cytosol)
   Genes: Bacillus_pseudomycoides_219298__.RAST.CDS.579 or Bacillus_pseudomycoides_219298__.RAST.CDS.3982 or Bacillus_pseudomycoides_219298__.RAST.CDS.5129

15. iad[c] amidohydrolase (INHINDH), EC 3.5.1.4
   H2O + Indole-3-acetamide => indole-3-acetate + Ammonium  (cytosol)
   Genes: Bacillus_pseudomycoides_219298__.RAST.CDS.1196